Pathway: Glycerophospholipid metabolism - Syntrophobotulus glycolicus
KEGG pathway sgy00564
Organism: Syntrophobotulus glycolicus (Prokaryotes > Bacteria > Clostridia > Syntrophobotulus)
The steps and any description are KEGG's general ones. This genome's genes are matched to them by orthology.
Class: Metabolism > Lipid metabolism

Phosphatidylcholine (PC) biosynthesis, PE => PC (module M00091, complete in this genome):
1) Phosphatidylethanolamine => Phosphatidyl-N-methylethanolamine. S-Adenosyl-L-methionine + Phosphatidylethanolamine <=> S-Adenosyl-L-homocysteine + Phosphatidyl-N-methylethanolamine (R02056, EC 2.1.1.17). Catalysed by phosphatidylethanolamine/phosphatidyl-N-methylethanolamine N-methyltransferase: Sgly_0829.
2) Phosphatidyl-N-methylethanolamine => Phosphatidyl-N-dimethylethanolamine. S-Adenosyl-L-methionine + Phosphatidyl-N-methylethanolamine <=> S-Adenosyl-L-homocysteine + Phosphatidyl-N-dimethylethanolamine (R03424, EC 2.1.1.71). Catalysed by phosphatidylethanolamine/phosphatidyl-N-methylethanolamine N-methyltransferase: Sgly_0829.
3) Phosphatidyl-N-dimethylethanolamine => Phosphatidylcholine. S-Adenosyl-L-methionine + Phosphatidyl-N-dimethylethanolamine <=> S-Adenosyl-L-homocysteine + Phosphatidylcholine (R01320, EC 2.1.1.71). Catalysed by phosphatidylethanolamine/phosphatidyl-N-methylethanolamine N-methyltransferase: Sgly_0829.

Phosphatidylethanolamine (PE) biosynthesis, PA => PS => PE (module M00093, complete in this genome):
1) Phosphatidate => CDP-diacylglycerol. CTP + Phosphatidate <=> Diphosphate + CDP-diacylglycerol (R01799, EC 2.7.7.41). Catalysed by phosphatidate cytidylyltransferase: Sgly_2262.
2) CDP-diacylglycerol => Phosphatidylserine. CDP-diacylglycerol + L-Serine <=> CMP + Phosphatidylserine (R01800, EC 2.7.8.8). Catalysed by CDP-diacylglycerol---serine O-phosphatidyltransferase: Sgly_2094.
3) Phosphatidylserine => Phosphatidylethanolamine. Phosphatidylserine <=> Phosphatidylethanolamine + CO2 (R02055, EC 4.1.1.65). Catalysed by phosphatidylserine decarboxylase: Sgly_2934.

Further reactions:
* sn-Glycerol 3-phosphate <=> Glycerone phosphate. sn-Glycerol 3-phosphate + NAD+ <=> Glycerone phosphate + NADH + H+ (R00842, EC 1.1.1.94). Catalysed by glycerol-3-phosphate dehydrogenase (NAD(P)+): Sgly_1697.
* 1-Acyl-sn-glycerol 3-phosphate => Phosphatidate. Phosphatidate + CoA <=> 1-Acyl-sn-glycerol 3-phosphate + Acyl-CoA (R02241, EC 2.3.1.51). Catalysed by 1-acyl-sn-glycerol-3-phosphate acyltransferase: Sgly_1691, Sgly_2389.
* sn-Glycerol 3-phosphate <=> Glycerone phosphate. sn-Glycerol 3-phosphate + NADP+ <=> Glycerone phosphate + NADPH + H+ (R00844, EC 1.1.1.94). Catalysed by glycerol-3-phosphate dehydrogenase (NAD(P)+): Sgly_1697.
* sn-Glycerol 3-phosphate => 1-Acyl-sn-glycerol 3-phosphate. Acyl phosphate + sn-Glycerol 3-phosphate <=> 1-Acyl-sn-glycerol 3-phosphate + Orthophosphate (R12241, EC 2.3.1.275). Catalysed by acyl phosphate:glycerol-3-phosphate acyltransferase: Sgly_1696.
* CDP-diacylglycerol => Phosphatidylglycerophosphate. CDP-diacylglycerol + sn-Glycerol 3-phosphate <=> CMP + Phosphatidylglycerophosphate (R01801, EC 2.7.8.5). Catalysed by CDP-diacylglycerol---glycerol-3-phosphate 3-phosphatidyltransferase: Sgly_1527, Sgly_2213.
* Phosphatidylglycerophosphate => Phosphatidylglycerol. Phosphatidylglycerophosphate + H2O <=> Phosphatidylglycerol + Orthophosphate (R02029, EC 3.1.3.27). Catalysed by phosphatidylglycerophosphatase: Sgly_1935.
* Phosphatidylglycerol => Cardiolipin. 2 Phosphatidylglycerol <=> Cardiolipin + Glycerol (R07390, EC 2.7.8.-). Catalysed by cardiolipin synthase A/B: Sgly_0021, Sgly_1675.

Modules complete in this genome:
* Phosphatidylcholine (PC) biosynthesis, PE => PC (M00091)
* Phosphatidylethanolamine (PE) biosynthesis, PA => PS => PE (M00093)
